Glycerol degradation via glycerol kinase pathway in Theropithecus gelada

Class: Polyol metabolism. Proteins placed by automatic annotation (unreviewed entries).

Sub-pathway: sn-glycerol 3-phosphate from glycerol
Step 1 of 1: glycerol kinase (EC 2.7.1.30). Genes: GK5 (A0A8D2JYP6)
  glycerol + ATP = sn-glycerol 3-phosphate + ADP + H(+) [RHEA:21644]

Not placed at a step:
Other members. Genes: GK2 (A0A8D2EZZ4), GK (A0A8D2FXX0), ENSTGEG00000019452.1 (A0A8D2K500)
